# Lipid metabolism > fatty acid metabolism > acetyl-CoA generation > plastidial pyruvate dehydrogenase complex > dihydrolipoamide acetyltransferase component E2

Organism: Zea mays
Source: MapMan bin assignment (MapMan store resource 537)

Genes assigned to this bin (5):
LOC100192900, LOC100272519, LOC100274483, LOC100279373, LOC100285796

Identifier: 5.1.2.2.2
Parent bin: Lipid metabolism > fatty acid metabolism > acetyl-CoA generation > plastidial pyruvate dehydrogenase complex
